Organism: Bacteroides reticulotermitis JCM 10512. Proteins placed by automatic annotation (unreviewed entries).

Member: glycine hydroxymethyltransferase (EC 2.1.2.1). Genes: glyA (JCM10512_1713, W4URP9)
  (6R)-5,10-methylene-5,6,7,8-tetrahydrofolate + glycine + H2O = (6S)-5,6,7,8-tetrahydrofolate + L-serine [RHEA:15481]
Member: methylenetetrahydrofolate reductase (NADH) (EC 1.5.1.54); methylenetetrahydrofolate reductase [NAD(P)H] (EC 1.5.1.20). Genes: JCM10512_4415 (W4UZG9)
  (6S)-5-methyl-5,6,7,8-tetrahydrofolate + NAD(+) = (6R)-5,10-methylene-5,6,7,8-tetrahydrofolate + NADH + H(+) [RHEA:19821]
Member: formate--tetrahydrofolate ligase (EC 6.3.4.3). Genes: fhs (JCM10512_1702, W4UR59)
  (6S)-5,6,7,8-tetrahydrofolate + formate + ATP = (6R)-10-formyltetrahydrofolate + ADP + phosphate [RHEA:20221]
Member: methenyltetrahydrofolate cyclohydrolase (EC 3.5.4.9); methylenetetrahydrofolate dehydrogenase (NADP(+)) (EC 1.5.1.5). Genes: folD (JCM10512_1743, W4UR91)
  (6R)-5,10-methenyltetrahydrofolate + H2O = (6R)-10-formyltetrahydrofolate + H(+) [RHEA:23700]
  (6R)-5,10-methylene-5,6,7,8-tetrahydrofolate + NADP(+) = (6R)-5,10-methenyltetrahydrofolate + NADPH [RHEA:22812]

Pathway: tetrahydrofolate interconversion (one-carbon metabolism) in Bacteroides reticulotermitis JCM 10512.
